DTTP biosynthesis in Winogradskyella wandonensis

Class: Pyrimidine metabolism. Proteins placed by automatic annotation (unreviewed entries).

Member: thymidylate synthase (EC 2.1.1.45). Genes: thyA (DFQ05_1266, A0A4R1KSC1)
  dUMP + (6R)-5,10-methylene-5,6,7,8-tetrahydrofolate = 7,8-dihydrofolate + dTMP [RHEA:12104]
